One subsystem of EMBL GEMs Brachybacterium faecium DSM 4810, a genome-scale metabolic model of Brachybacterium faecium DSM 4810: 28 reactions and 23 genes.
The model file names no subsystems; reactions are grouped by the subsystem or pathway that their identifiers have in BiGG, VMH, KEGG or MetaCyc, so a group may be only a fragment of its pathway.

- N2-Acetyl-L-ornithine + H2O -> Acetate + Ornithine in the cytosol. Acetylornithine deacetylase (EC 3.5.1.16), encoded by YP_003153820.1.
- Carbamoyl phosphate + Ornithine <-> L-Citrulline + H+ + Phosphate in the cytosol. Ornithine carbamoyltransferase (EC 2.1.3.3), encoded by YP_003155561.1.
- L-Aspartate + ATP + L-Citrulline -> AMP + N(omega)-(L-Arginino)succinate + H+ + Diphosphate in the cytosol. Argininosuccinate synthase (EC 6.3.4.5), encoded by YP_003155559.1.
- N(omega)-(L-Arginino)succinate <-> L-Arginine + Fumarate in the cytosol. Argininosuccinate lyase (EC 4.3.2.1), encoded by YP_003153945.1 or YP_003155558.1.
- L-Arginine + Pyruvate <-> L-Alanine + 2-Oxoarginine in the cytosol. L Arginine pyruvate transaminase (EC 2.6.1.84), encoded by YP_003154389.1.
- H+ + 2-Oxoarginine -> CO2 + 4-Guanidinobutanal in the cytosol. Oxoarginine decarboxylase (EC 4.1.1.75), no gene assigned.
- H2O + NAD+ + 4-Guanidinobutanal -> 2 H+ + NADH + 4 Guanidinobutanoate in the cytosol. 4 Guanidinobutanoate (EC 1.2.1.54), encoded by YP_003156513.1.
- H2O + 4 Guanidinobutanoate -> 4-Aminobutanoate + Urea in the cytosol. 4-Guanidinobutanoate amidinohydrolase (EC 3.5.3.7), no gene assigned.
- Ornithine -> Ammonium + L-Proline in the cytosol. Ornithine cyclodeaminase (EC 4.3.1.12), encoded by YP_003154118.1.
- FAD + L-Proline -> 1-Pyrroline-5-carboxylate + FADH2 + H+ in the cytosol. Proline dehydrogenase (EC 1.5.99.8), encoded by YP_003155162.1.
- 1-Pyrroline-5-carboxylate + 2 H2O + NAD+ -> L-Glutamate + H+ + NADH in the cytosol. 1-pyrroline-5-carboxylate dehydrogenase (EC 1.5.1.12), encoded by YP_003155162.1.
- Acetyl-CoA + L-Glutamate -> N-Acetyl-L-glutamate + CoA + H+ in the cytosol. N-acetylglutamate synthase (EC 2.3.1.1), encoded by YP_003154738.1 or YP_003155564.1.
- N-Acetyl-L-glutamate + ATP -> N-Acetyl-L-glutamyl 5-phosphate + ADP in the cytosol. Acetylglutamate kinase (EC 2.7.2.8), encoded by YP_003155563.1.
- N-Acetyl-L-glutamate 5-semialdehyde + NADP+ + Phosphate <-> N-Acetyl-L-glutamyl 5-phosphate + H+ + NADPH in the cytosol. N-acetyl-g-glutamyl-phosphate reductase (EC 1.2.1.38), encoded by YP_003155565.1.
- N2-Acetyl-L-ornithine + 2-Oxoglutarate <-> N-Acetyl-L-glutamate 5-semialdehyde + L-Glutamate in the cytosol. Acetylornithine transaminase (EC 2.6.1.11), encoded by YP_003155562.1.
- N-Acetyl-L-glutamate 5-semialdehyde + H2O -> Acetate + L-Glutamate 5-semialdehyde in the cytosol. N-acetylornithine deacetylase, encoded by YP_003153820.1.
- L-Glutamate 5-semialdehyde -> 1-Pyrroline-5-carboxylate + H+ + H2O in the cytosol. L-glutamate 5-semialdehyde dehydratase (spontaneous), spontaneous (no gene).
- 1-Pyrroline-5-carboxylate + 2 H+ + NADPH -> NADP+ + L-Proline in the cytosol. Pyrroline-5-carboxylate reductase (EC 1.5.1.2), encoded by YP_003155817.1.
- 1-Pyrroline-5-carboxylate + 2 H+ + NADH -> NAD+ + L-Proline in the cytosol. Pyrroline-5-carboxylate reductase(nadh) (EC 1.5.99.8), encoded by YP_003155817.1.
- ATP + L-Glutamate -> ADP + L-Glutamate 5-phosphate in the cytosol. Glutamate 5-kinase (EC 2.7.2.11), encoded by YP_003155233.1.
- L-Glutamate 5-phosphate + H+ + NADPH -> L-Glutamate 5-semialdehyde + NADP+ + Phosphate in the cytosol. Glutamate-5-semialdehyde dehydrogenase (EC 1.2.1.41), encoded by YP_003155232.1.
- L-Glutamate 5-phosphate + H+ + NADH -> L-Glutamate 5-semialdehyde + NAD+ + Phosphate in the cytosol. Glutamate 5 semialdehyde dehydrogenase (EC 1.2.1.41), encoded by YP_003155232.1.
- H2O + L-Prolinylglycine -> Glycine + L-Proline in the cytosol. Aminopeptidase (pro-gly), encoded by YP_003155058.1.
- 2 ATP + L-Glutamine + H2O + Bicarbonate -> 2 ADP + Carbamoyl phosphate + L-Glutamate + 2 H+ + Phosphate in the cytosol. Carbamoyl-phosphate synthase (glutamine-hydrolysing) (EC 6.3.5.5), encoded by YP_003154897.1.
- 2-Oxoglutarate + Putrescine -> 4-Aminobutanal + L-Glutamate in the cytosol. Putrescine Transaminase (EC 2.6.1.82), no gene assigned.
- 4-Aminobutanal + H2O + NAD+ -> 4-Aminobutanoate + 2 H+ + NADH in the cytosol. Aminobutyraldehyde dehydrogenase (EC 1.2.1.3), encoded by YP_003153723.1.
- H2O + NAD+ + Succinic semialdehyde -> 2 H+ + NADH + Succinate in the cytosol. Succinate-semialdehyde dehydrogenase (NAD) (EC 1.2.1.24), encoded by YP_003154260.1 or YP_003154966.1 or YP_003156097.1.
- H2O + NADP+ + Succinic semialdehyde -> 2 H+ + NADPH + Succinate in the cytosol. Succinate-semialdehyde dehydrogenase (NADP) (EC 1.2.1.79), encoded by YP_003154966.1 or YP_003156097.1.

Genes: YP_003153723.1, YP_003155563.1, YP_003154738.1, YP_003155564.1, YP_003153820.1, YP_003155562.1, YP_003155565.1, YP_003155058.1, YP_003153945.1, YP_003155558.1, YP_003155559.1, YP_003154389.1, YP_003154897.1, YP_003155232.1, YP_003156513.1, YP_003155233.1, YP_003155561.1, YP_003154118.1, YP_003155162.1, YP_003155817.1, YP_003154260.1, YP_003154966.1, YP_003156097.1

Subsystem: Arginine and proline metabolism